Folate metabolism in Ruthenibacterium lactatiformans 668
Subsystem of AGORA2 Ruthenibacterium lactatiformans 668, a genome-scale metabolic model of Ruthenibacterium lactatiformans 668, version 2.01. It holds 10 reactions and 6 genes.

- ATP + Dihydropteroate + L-glutamate → ADP + 7,8-Dihydrofolate + proton + hydrogenphosphate in the cytosol. dihydrofolate synthase (EC 6.3.2.12), encoded by ASJ35_RS12245 and ASJ35_RS12245.
- 7,8-Dihydrofolate + Nicotinamide adenine dinucleotide phosphate ⇌ Folate + Nicotinamide adenine dinucleotide phosphate - reduced in the cytosol. dihydrofolate reductase (EC 1.5.1.3), encoded by ASJ35_RS08345.
- 7,8-Dihydrofolate + proton + Nicotinamide adenine dinucleotide phosphate - reduced ⇌ Nicotinamide adenine dinucleotide phosphate + 5,6,7,8-Tetrahydrofolate in the cytosol. Dihydrofolate Reductase (EC 1.5.1.3), encoded by ASJ35_RS08345.
- ATP + L-glutamate + 5,6,7,8-Tetrahydrofolate → ADP + proton + hydrogenphosphate + Tetrahydrofolyl-[Glu](2) in the cytosol. TetrahydrofolateL-glutamate gamma-ligase (ADP-forming) (EC 6.3.2.17), encoded by ASJ35_RS12245 and ASJ35_RS12245.
- ATP + Formate + 5,6,7,8-Tetrahydrofolate → 10-Formyltetrahydrofolate + ADP + hydrogenphosphate in the cytosol. Formate-Tetrahydrofolate Ligase (EC 6.3.2.17), encoded by ASJ35_RS03920.
- 10-Formyltetrahydrofolate + ATP + 4 L-glutamate → 10-formyltetrahydrofolate-[Glu](5) + ADP + 3 Water + proton + hydrogenphosphate in the cytosol. Folylpolyglutamate Synthetase (10Fthf) (EC 6.3.2.17), encoded by ASJ35_RS12245 and ASJ35_RS12245.
- Water + 5,10-Methenyltetrahydrofolate ⇌ 10-Formyltetrahydrofolate + proton in the cytosol. Methenyltetrahydrofolate Cyclohydrolase (EC 3.5.4.9), encoded by ASJ35_RS03920 or (ASJ35_RS06405 and ASJ35_RS06405).
- 5-formyltetrahydrofolate(2-) + ATP → ADP + 5,10-Methenyltetrahydrofolate + hydrogenphosphate in the cytosol. 5-Formethyltetrahydrofolate Cyclo-Ligase (EC 6.3.3.2), encoded by ASJ35_RS03620.
- 5,10-Methylenetetrahydrofolate + Nicotinamide adenine dinucleotide phosphate ⇌ 5,10-Methenyltetrahydrofolate + Nicotinamide adenine dinucleotide phosphate - reduced in the cytosol. Methylenetetrahydrofolate Dehydrogenase (NADP) (EC 1.5.1.5), encoded by ASJ35_RS06405 and ASJ35_RS06405.
- 5-Methyltetrahydrofolate + Nicotinamide adenine dinucleotide phosphate ⇌ 2 proton + 5,10-Methylenetetrahydrofolate + Nicotinamide adenine dinucleotide phosphate - reduced in the cytosol. methylenetetrahydrofolate reductase NADPH2 (EC 1.5.1.20), encoded by ASJ35_RS01170.